Organism: Saccharomyces kudriavzevii IFO 1802. Proteins placed by automatic annotation (unreviewed entries).

Sub-pathway: (R)-pantoate from 3-methyl-2-oxobutanoate
Step 1 of 2: 3-methyl-2-oxobutanoate hydroxymethyltransferase (EC 2.1.2.11). Genes: YBR176W (SKUD_197304, J8TH98)
  (6R)-5,10-methylene-5,6,7,8-tetrahydrofolate + 3-methyl-2-oxobutanoate + H2O = 2-dehydropantoate + (6S)-5,6,7,8-tetrahydrofolate [RHEA:11824]

Pathway: (R)-pantothenate biosynthesis (cofactor biosynthesis) in Saccharomyces kudriavzevii IFO 1802.
